Clusters of the STRING functional association network
Organism: Coffea canephora
Each line gives the genes, then the name.

A0A068TQS5, A0A068TZQ1, A0A068ULJ8, A0A068UN82, A0A068UPJ0, A0A068UQI0, A0A068UT79, A0A068V1F8, A0A068VAH6, A0A068VBQ3, A0A068VFW7 -> Sucrose synthase, and Sucrose biosynthetic process
A0A068UPJ0, A0A068UQI0, A0A068UT79, A0A068VBQ3, A0A068VFW7 -> Sucrose phosphatase-like domain, and Sucrose synthase activity
A0A068U7N7, A0A068UMR9, A0A068UN59, A0A068USC2, A0A068UVJ8, A0A068VL90, sus1 -> Mixed, incl. UDP-glucuronate 4-epimerase activity, and Sucrose synthase
A0A068TLP9, A0A068TW18, A0A068TXJ5, A0A068TYT9, A0A068U2Y8, A0A068U944, A0A068U9V1, A0A068UAP7, A0A068UC28, A0A068UCR0, A0A068UUM1, A0A068UXS7, A0A068V194, A0A068V604, A0A068VMP1 -> Trehalose-phosphatase
A0A068TW18, A0A068TXJ5, A0A068U2Y8, A0A068U944, A0A068UAP7, A0A068UC28, A0A068UCR0, A0A068UUM1, A0A068UXS7, A0A068VMP1 -> Trehalose-phosphatase, and Uronic acid metabolic process
A0A068TW18, A0A068U2Y8, A0A068U944, A0A068UUM1, A0A068UXS7 -> Trehalose-phosphatase
A0A068TP69, A0A068TR24, A0A068TS33, A0A068TSA8, A0A068TSX9, A0A068TU26, A0A068TV30, A0A068TVT8, A0A068TVX9, A0A068U076, A0A068U1K3, A0A068U1N7, A0A068U2A1, A0A068U2L2, A0A068U2Z9, A0A068U749, A0A068U8T4, A0A068UB23, A0A068UDH2, A0A068UEB3, A0A068UEJ9, A0A068UEQ1, A0A068UFA8, A0A068UFC7, A0A068UFV3, A0A068UGP4, A0A068UH85, A0A068UJ88, A0A068UKM6, A0A068ULN5, A0A068UN06, A0A068UQB2, A0A068UUF7, A0A068UUT9, A0A068UVN7, A0A068UVR3, A0A068UW29, A0A068V097, A0A068V0Z0, A0A068V2X0, A0A068V3M2, A0A068V5W6, A0A068V5X3, A0A068V645, A0A068V6P5, A0A068V8M6, A0A068VAA6, A0A068VBE6, A0A068VDT3, A0A068VE09, A0A068VET9, A0A068VF91, A0A068VG41, A0A068VL44, A0A068VMB7, A0A068VMR4, A0A068VPE0, A0A068VQE7 -> Nucleotide-sugar metabolic process, and Galactose catabolism
A0A068TP69, A0A068TR24, A0A068TS33, A0A068TSA8, A0A068TSX9, A0A068TV30, A0A068TVT8, A0A068TVX9, A0A068U076, A0A068U1K3, A0A068U2A1, A0A068U2L2, A0A068U2Z9, A0A068U749, A0A068U8T4, A0A068UB23, A0A068UDH2, A0A068UEB3, A0A068UEJ9, A0A068UEQ1, A0A068UFA8, A0A068UFC7, A0A068UFV3, A0A068UGP4, A0A068UH85, A0A068UJ88, A0A068UKM6, A0A068UN06, A0A068UQB2, A0A068UUF7, A0A068UUT9, A0A068UVN7, A0A068UVR3, A0A068UW29, A0A068V097, A0A068V0Z0, A0A068V5W6, A0A068V645, A0A068V6P5, A0A068V8M6, A0A068VAA6, A0A068VBE6, A0A068VDT3, A0A068VE09, A0A068VET9, A0A068VF91, A0A068VG41, A0A068VL44, A0A068VMB7, A0A068VMR4, A0A068VPE0, A0A068VQE7 -> Nucleotide-sugar metabolic process, and Galactose catabolism
A0A068TP69, A0A068TR24, A0A068TS33, A0A068TSA8, A0A068TSX9, A0A068TV30, A0A068TVT8, A0A068TVX9, A0A068U076, A0A068U1K3, A0A068U2A1, A0A068U2Z9, A0A068U749, A0A068UB23, A0A068UDH2, A0A068UEB3, A0A068UEJ9, A0A068UEQ1, A0A068UFA8, A0A068UFC7, A0A068UGP4, A0A068UH85, A0A068UKM6, A0A068UN06, A0A068UQB2, A0A068UUF7, A0A068UUT9, A0A068UVN7, A0A068UVR3, A0A068UW29, A0A068V0Z0, A0A068V5W6, A0A068V645, A0A068V6P5, A0A068V8M6, A0A068VAA6, A0A068VBE6, A0A068VDT3, A0A068VE09, A0A068VET9, A0A068VF91, A0A068VG41, A0A068VL44, A0A068VMB7, A0A068VMR4, A0A068VPE0, A0A068VQE7 -> Nucleotide-sugar metabolic process, and Galactose catabolism
A0A068TSA8, A0A068TSX9, A0A068TV30, A0A068TVT8, A0A068TVX9, A0A068U076, A0A068U1K3, A0A068U2A1, A0A068U2Z9, A0A068UB23, A0A068UEB3, A0A068UEQ1, A0A068UFA8, A0A068UFC7, A0A068UKM6, A0A068UN06, A0A068V5W6, A0A068V645, A0A068V8M6, A0A068VDT3, A0A068VET9, A0A068VL44, A0A068VMR4, A0A068VPE0, A0A068VQE7 -> Nucleotide-sugar biosynthetic process, and GDP-mannose 3,5-epimerase
A0A068TSA8, A0A068TVT8, A0A068TVX9, A0A068U2A1, A0A068UEQ1, A0A068UFA8, A0A068UFC7, A0A068UKM6, A0A068V645, A0A068V8M6, A0A068VDT3, A0A068VET9, A0A068VL44, A0A068VQE7 -> Mixed, incl. UDP-D-xylose metabolic process, and UDP binding domain
A0A068TVT8, A0A068U2A1, A0A068UFA8, A0A068V8M6, A0A068VL44 -> UDP binding domain, and UDP-D-xylose metabolic process
A0A068UEQ1, A0A068UKM6, A0A068V645, A0A068VET9, A0A068VQE7 -> UDP-D-xylose metabolic process, and Capsule organization
A0A068TSX9, A0A068TV30, A0A068U076, A0A068U1K3, A0A068U2Z9, A0A068UB23, A0A068UEB3, A0A068UN06, A0A068V5W6, A0A068VMR4, A0A068VPE0 -> Mixed, incl. dTDP-4-dehydrorhamnose reductase family, and GDP-mannose metabolic process
A0A068TSX9, A0A068U1K3, A0A068UN06, A0A068V5W6, A0A068VMR4, A0A068VPE0 -> Mixed, incl. dTDP-4-dehydrorhamnose reductase family, and GDP-mannose 3,5-epimerase
A0A068TP69, A0A068TR24, A0A068TS33, A0A068U749, A0A068UDH2, A0A068UEJ9, A0A068UGP4, A0A068UH85, A0A068UQB2, A0A068UUF7, A0A068UUT9, A0A068UVN7, A0A068UVR3, A0A068UW29, A0A068V0Z0, A0A068V6P5, A0A068VAA6, A0A068VE09, A0A068VF91, A0A068VG41, A0A068VMB7 -> Galactose catabolism, and UTP-monosaccharide-1-phosphate uridylyltransferase activity
A0A068TR24, A0A068TS33, A0A068UDH2, A0A068UEJ9, A0A068UGP4, A0A068UH85, A0A068UQB2, A0A068UUT9, A0A068UVN7, A0A068UVR3, A0A068V0Z0, A0A068V6P5, A0A068VAA6, A0A068VE09, A0A068VF91, A0A068VG41 -> Galactose catabolism, and UTP--glucose-1-phosphate uridylyltransferase
A0A068TR24, A0A068TS33, A0A068UVR3, A0A068V6P5, A0A068VE09 -> Galactokinase activity, and Capsule organization
A0A068UEJ9, A0A068UQB2, A0A068UUT9, A0A068V0Z0, A0A068VG41 -> RmlD substrate binding domain, and UDP-glucose 4-epimerase
A0A068TP69, A0A068U749, A0A068UUF7, A0A068UW29, A0A068VMB7 -> Mixed, incl. Mevalonate kinase activity, and Glycosyl transferase family 1
A0A068U878, A0A068UC02, A0A068UN41, A0A068VB57, A0A068VBJ8, A0A068VD12, A0A068VF15, A0A068VFE0 -> Delta DNA polymerase complex, and Glycogen breakdown (glycogenolysis)
A0A068TL29, A0A068TUR1, A0A068TWN9, A0A068TX42, A0A068TZI7, A0A068U494, A0A068ULF8, A0A068UM98, A0A068USW6, A0A068UYQ4, A0A068UYT6, A0A068V037, A0A068V0J0, A0A068V284, A0A068V3D1, A0A068V785, A0A068V829, A0A068V9W7, A0A068VFQ4, A0A068VFQ9, A0A068VLJ9, A0A068VLP7, A0A068VP83, A0A068VQ28 -> Synthesis of UDP-N-acetyl-glucosamine, and Phosphoglycolate phosphatase-like, domain 2
A0A068TL29, A0A068TUR1, A0A068TWN9, A0A068TX42, A0A068UM98, A0A068USW6, A0A068UYT6, A0A068V037, A0A068V284, A0A068V785, A0A068V829, A0A068V9W7, A0A068VFQ4, A0A068VFQ9, A0A068VLJ9, A0A068VLP7, A0A068VP83, A0A068VQ28 -> Synthesis of UDP-N-acetyl-glucosamine, and Interconversion of polyamines
A0A068TUR1, A0A068TWN9, A0A068USW6, A0A068UYT6, A0A068V284, A0A068V785, A0A068V829, A0A068V9W7, A0A068VFQ9, A0A068VLJ9, A0A068VLP7, A0A068VP83, A0A068VQ28 -> Synthesis of UDP-N-acetyl-glucosamine, and Interconversion of polyamines
A0A068USW6, A0A068UYT6, A0A068V284, A0A068VP83, A0A068VQ28 -> GlmS/FrlB, SIS domain 2, and Phosphoacetylglucosamine mutase activity
A0A068TZI7, A0A068U494, A0A068ULF8, A0A068UYQ4, A0A068V0J0, A0A068V3D1 -> Phosphoglycolate phosphatase-like, domain 2
A0A068TL69, A0A068TUW7, A0A068TUW8, A0A068U0X7, A0A068U2L3, A0A068U4R8, A0A068UC85, A0A068UCT1, A0A068UDW3, A0A068UEY3, A0A068UG62, A0A068UGY0, A0A068UIL5, A0A068UIT2, A0A068UJH8, A0A068UJI1, A0A068UL41, A0A068ULK2, A0A068ULS8, A0A068UM59, A0A068UM90, A0A068UNT5, A0A068V0I0, A0A068V6L2, A0A068VB06, A0A068VD71, A0A068VF59, A0A068VK60 -> N-Glycan biosynthesis
A0A068TUW7, A0A068U0X7, A0A068U2L3, A0A068U4R8, A0A068UCT1, A0A068UDW3, A0A068UG62, A0A068UIL5, A0A068UIT2, A0A068UJH8, A0A068UJI1, A0A068ULK2, A0A068ULS8, A0A068UM59, A0A068UM90, A0A068UNT5, A0A068VB06, A0A068VD71, A0A068VF59, A0A068VK60 -> Mixed, incl. Dolichol-phosphate-mannose synthase complex, and dolichyl-P-Man:Man(7)GlcNAc(2)-PP-dolichol alpha-1,6-mannosyltransferase
A0A068TUW7, A0A068U2L3, A0A068U4R8, A0A068UCT1, A0A068UG62, A0A068ULK2, A0A068UM59, A0A068UM90, A0A068VB06, A0A068VK60 -> Oligosaccharide-lipid intermediate biosynthetic process, and dolichyl-P-Man:Man(7)GlcNAc(2)-PP-dolichol alpha-1,6-mannosyltransferase
A0A068TUW7, A0A068U4R8, A0A068UCT1, A0A068UM90, A0A068VB06 -> GPI mannosyltransferase, and alpha-1,3-mannosyltransferase activity
A0A068U0X7, A0A068UDW3, A0A068UIL5, A0A068UJH8, A0A068UJI1, A0A068UNT5, A0A068VD71, A0A068VF59 -> Dolichol-phosphate-mannose synthase complex, and Dolichyldiphosphatase activity
A0A068TQG8, A0A068TQS4, A0A068TTX1, A0A068TZ26, A0A068U0U4, A0A068U0Y0, A0A068U103, A0A068U168, A0A068U1I5, A0A068U1P3, A0A068U3K1, A0A068U3N7, A0A068U5Q8, A0A068U6S4, A0A068UFV4, A0A068UHF6, A0A068UNC9, A0A068UP19, A0A068UWX3, A0A068UXP4, A0A068V102, A0A068V822, A0A068VDY8, A0A068VEW1, A0A068VHX9, A0A068VL65 -> Glycosylphosphatidylinositol (GPI)-anchor biosynthesis
A0A068TQG8, A0A068TQS4, A0A068TZ26, A0A068U168, A0A068U5Q8, A0A068U6S4, A0A068UNC9, A0A068V822, A0A068VDY8, A0A068VHX9 -> Glycosylphosphatidylinositol (GPI)-anchor biosynthesis
A0A068U168, A0A068U5Q8, A0A068U6S4, A0A068UNC9, A0A068VDY8 -> Protein localization to cell surface, and Glycosylphosphatidylinositol (GPI)-anchor biosynthesis
A0A068TTX1, A0A068U0U4, A0A068U103, A0A068U1P3, A0A068U3N7, A0A068UFV4, A0A068UHF6, A0A068UP19, A0A068V102, A0A068VEW1 -> glycosylphosphatidylinositol-N-acetylglucosaminyltransferase (GPI-GnT) complex, and Phosphatidylinositol N-acetylglucosaminyltransferase activity
A0A068TTX1, A0A068U0U4, A0A068U103, A0A068UP19, A0A068V102 -> Synthesis of glycosylphosphatidylinositol (GPI)
A0A068TQ78, A0A068TQU8, A0A068TST0, A0A068TTA6, A0A068TTJ4, A0A068TTW9, A0A068TUH3, A0A068TUH5, A0A068TUX5, A0A068TVM4, A0A068TX30, A0A068TXS2, A0A068TYN4, A0A068U1E9, A0A068U2R6, A0A068U2T8, A0A068U348, A0A068U354, A0A068U3K0, A0A068U3P7, A0A068U5D9, A0A068U6P0, A0A068U7P7, A0A068U9Q2, A0A068UA54, A0A068UB65, A0A068UBD8, A0A068UCL2, A0A068UDJ5, A0A068UE82, A0A068UEE4, A0A068UEM9, A0A068UIZ2, A0A068UL14, A0A068UMA0, A0A068UN14, A0A068US50, A0A068UTP9, A0A068UU00, A0A068UWH3, A0A068UXS0, A0A068UZA5, A0A068UZV0, A0A068V1A9, A0A068V2A8, A0A068V4Y1, A0A068V6U1, A0A068VBM8, A0A068VBN2, A0A068VEW4, A0A068VFD7, A0A068VGH0, A0A068VHB5, A0A068VHV8, A0A068VIA2, A0A068VJK4 -> Mostly uncharacterized, incl. Mo25-like, and Extension to Ser/Thr-type protein kinases
A0A068TN69, A0A068TQ71, A0A068TQB9, A0A068TR91, A0A068U3A9, A0A068U4Y5, A0A068U9A6, A0A068UB25, A0A068UCA5, A0A068UH62, A0A068UK75, A0A068UQ78, A0A068UQR6, A0A068UR33, A0A068UUQ1, A0A068V0P1, A0A068V6J2, A0A068V740, A0A068V7S2, A0A068VIC3 -> Mixed, incl. Lipid A metabolic process, and Glycosyl transferase, family 28, C-terminal
A0A068TQ71, A0A068TR91, A0A068U3A9, A0A068U9A6, A0A068UH62, A0A068UK75, A0A068UQ78, A0A068UQR6, A0A068UUQ1, A0A068V0P1, A0A068V7S2 -> Mixed, incl. Glycosyl transferase, family 28, C-terminal, and Peptidoglycan metabolic process
A0A068TR91, A0A068UH62, A0A068UK75, A0A068UQ78, A0A068UQR6 -> Digalactosyldiacylglycerol synthase 1/2, and Monogalactosyldiacylglycerol (MGDG) synthase
